EMBL GEMs Actinomadura rifamycini DSM 43936: Arginine and proline metabolism
Organism: Actinomadura rifamycini DSM 43936
34 reactions and 41 genes.
The model file names no subsystems; reactions are grouped by the subsystem or pathway that their identifiers have in BiGG, VMH, KEGG or MetaCyc, so a group may be only a fragment of its pathway.

1. Acetylornithine deacetylase (ACODA), EC 3.5.1.16
   N2-Acetyl-L-ornithine + H2O → Acetate + Ornithine  (cytosol)
   Genes: WP_034517554.1

2. Ornithine carbamoyltransferase (OCBT), EC 2.1.3.3
   Carbamoyl phosphate + Ornithine ⇌ L-Citrulline + H+ + Phosphate  (cytosol)
   Genes: WP_026404202.1

3. Argininosuccinate synthase (ARGSS), EC 6.3.4.5
   L-Aspartate + ATP + L-Citrulline → AMP + N(omega)-(L-Arginino)succinate + H+ + Diphosphate  (cytosol)
   Genes: WP_026404725.1 or WP_034517029.1

4. Argininosuccinate lyase (ARGSL), EC 4.3.2.1
   N(omega)-(L-Arginino)succinate ⇌ L-Arginine + Fumarate  (cytosol)
   Genes: WP_026404725.1 or WP_051301131.1

5. Ornithine cyclodeaminase (ORNCD), EC 4.3.1.12
   Ornithine → Ammonium + L-Proline  (cytosol)
   Genes: WP_026400345.1 or WP_026400355.1

6. Proline dehydrogenase (PROD2), EC 1.5.99.8
   FAD + L-Proline → 1-Pyrroline-5-carboxylate + FADH2 + H+  (cytosol)
   Genes: WP_026401245.1 or WP_026404701.1

7. 1-pyrroline-5-carboxylate dehydrogenase (P5CD), EC 1.5.1.12
   1-Pyrroline-5-carboxylate + 2 H2O + NAD+ → L-Glutamate + H+ + NADH  (cytosol)
   Genes: WP_026401244.1 or WP_026404701.1

8. N-acetylglutamate synthase (ACGS), EC 2.3.1.1
   Acetyl-CoA + L-Glutamate → N-Acetyl-L-glutamate + CoA + H+  (cytosol)
   Genes: WP_026403523.1 or WP_026404200.1

9. Acetylglutamate kinase (ACGK), EC 2.7.2.8
   N-Acetyl-L-glutamate + ATP → N-Acetyl-L-glutamyl 5-phosphate + ADP  (cytosol)
   Genes: WP_026404201.1 or WP_034517025.1

10. N-acetyl-g-glutamyl-phosphate reductase (AGPR), EC 1.2.1.38
   N-Acetyl-L-glutamate 5-semialdehyde + NADP+ + Phosphate ⇌ N-Acetyl-L-glutamyl 5-phosphate + H+ + NADPH  (cytosol)
   Genes: WP_026401517.1 or WP_026404199.1

11. Acetylornithine transaminase (ACOTA), EC 2.6.1.11
   N2-Acetyl-L-ornithine + 2-Oxoglutarate ⇌ N-Acetyl-L-glutamate 5-semialdehyde + L-Glutamate  (cytosol)
   Genes: WP_084550750.1 or WP_084550783.1

12. N-acetylornithine deacetylase (NACODA)
   N-Acetyl-L-glutamate 5-semialdehyde + H2O → Acetate + L-Glutamate 5-semialdehyde  (cytosol)
   Genes: WP_034517554.1

13. L-glutamate 5-semialdehyde dehydratase (spontaneous) (G5SADs)
   L-Glutamate 5-semialdehyde → 1-Pyrroline-5-carboxylate + H+ + H2O  (cytosol)
   Genes: none (spontaneous)

14. Pyrroline-5-carboxylate reductase (P5CR), EC 1.5.1.2
   1-Pyrroline-5-carboxylate + 2 H+ + NADPH → NADP+ + L-Proline  (cytosol)
   Genes: WP_026403276.1

15. Pyrroline-5-carboxylate reductase(nadh) (P5CRx), EC 1.5.99.8
   1-Pyrroline-5-carboxylate + 2 H+ + NADH → NAD+ + L-Proline  (cytosol)
   Genes: WP_026403276.1

16. Glutamate 5-kinase (GLU5K), EC 2.7.2.11
   ATP + L-Glutamate → ADP + L-Glutamate 5-phosphate  (cytosol)
   Genes: WP_026404359.1

17. Glutamate-5-semialdehyde dehydrogenase (G5SD), EC 1.2.1.41
   L-Glutamate 5-phosphate + H+ + NADPH → L-Glutamate 5-semialdehyde + NADP+ + Phosphate  (cytosol)
   Genes: WP_026404360.1

18. Glutamate 5 semialdehyde dehydrogenase (G5SD2), EC 1.2.1.41
   L-Glutamate 5-phosphate + H+ + NADH → L-Glutamate 5-semialdehyde + NAD+ + Phosphate  (cytosol)
   Genes: WP_026404360.1

19. 2-keto-4-methylthiobutyrate transamination (UNK3), EC 2.6.1.5, 2.6.1.57
   L-Glutamate + 2-keto-4-methylthiobutyrate → 2-Oxoglutarate + L-Methionine  (cytosol)
   Genes: WP_026402314.1

20. 4-aminobutyrate transaminase (ABTA), EC 2.6.1.19
   4-Aminobutanoate + 2-Oxoglutarate → L-Glutamate + Succinic semialdehyde  (cytosol)
   Genes: WP_026400385.1 or WP_051300601.1 or WP_051300821.1 or WP_084550750.1

21. Succinate-semialdehyde dehydrogenase (NAD) (SSALx), EC 1.2.1.24
   H2O + NAD+ + Succinic semialdehyde → 2 H+ + NADH + Succinate  (cytosol)
   Genes: WP_026404568.1 or WP_034522102.1 or (WP_026402978.1 and WP_026406137.1)

22. Succinate-semialdehyde dehydrogenase (NADP) (SSALy), EC 1.2.1.79
   H2O + NADP+ + Succinic semialdehyde → 2 H+ + NADPH + Succinate  (cytosol)
   Genes: WP_026402016.1 or WP_026402978.1 or WP_026404568.1 or WP_026406137.1 or WP_034522102.1 or (WP_026402978.1 and WP_026406137.1)

23. Ornithine transaminase (ORNTA), EC 2.6.1.13
   2-Oxoglutarate + Ornithine → L-Glutamate + L-Glutamate 5-semialdehyde  (cytosol)
   Genes: WP_026401386.1 or WP_026404035.1 or WP_084550750.1

24. Putrescine Transaminase (PTRCTA), EC 2.6.1.82
   2-Oxoglutarate + Putrescine → 4-Aminobutanal + L-Glutamate  (cytosol)
   Genes: WP_026400385.1

25. Aminobutyraldehyde dehydrogenase (ABUTD), EC 1.2.1.3
   4-Aminobutanal + H2O + NAD+ → 4-Aminobutanoate + 2 H+ + NADH  (cytosol)
   Genes: WP_026403004.1

26. Adenosylmethionine decarboxylase (ADMDC), EC 4.1.1.50
   S-Adenosyl-L-methionine + H+ → S-Adenosylmethioninamine + CO2  (cytosol)

27. Spermidine synthase (SPMS), EC 2.5.1.16
   S-Adenosylmethioninamine + Putrescine → 5-Methylthioadenosine + H+ + Spermidine  (cytosol)
   Genes: WP_084549918.1

28. Methylthioadenosine nucleosidase (MTAN), EC 3.2.2.9
   5-Methylthioadenosine + H2O → 5-Methylthio-D-ribose + Adenine  (cytosol)
   Genes: WP_026403258.1

29. 5  methylthioadenosine phosphorylase (MTAP), EC 2.4.2.28
   5-Methylthioadenosine + Phosphate → Adenine + 5-Methylthio-5-deoxy-D-ribose 1-phosphate  (cytosol)
   Genes: WP_026402302.1

30. 5-methylthioribose-1-phosphate isomerase (MTRI), EC 5.3.1.23
   5-Methylthio-5-deoxy-D-ribose 1-phosphate ⇌ 5-Methylthio-5-deoxy-D-ribulose 1-phosphate  (cytosol)
   Genes: WP_026405256.1

31. 5-Methylthio-5-deoxy-D-ribulose 1-phosphate dehydratase (MDRPD), EC 4.2.1.109
   5-Methylthio-5-deoxy-D-ribulose 1-phosphate → H2O + 2,3-diketo-5-methylthio-1-phosphopentane  (cytosol)

32. 2,3-diketo-5-methylthio-1-phosphopentane degradation reaction (DKMPPD3)
   3 H2O + 2 NAD+ + 2,3-diketo-5-methylthio-1-phosphopentane → Formate + 4 H+ + 2 NADH + Phosphate + 2-keto-4-methylthiobutyrate  (cytosol)

33. Aminopeptidase (pro-gly) (AMPTASEPG)
   H2O + L-Prolinylglycine → Glycine + L-Proline  (cytosol)
   Genes: WP_026401321.1 or WP_026405689.1

34. Carbamoyl-phosphate synthase (glutamine-hydrolysing) (CBPS), EC 6.3.5.5
   2 ATP + L-Glutamine + H2O + Bicarbonate → 2 ADP + Carbamoyl phosphate + L-Glutamate + 2 H+ + Phosphate  (cytosol)
   Genes: WP_026405767.1 or WP_084551178.1